Methane metabolism - Firmicutes bacterium ASF500
KEGG pathway fbs00680
Organism: Firmicutes bacterium ASF500 (Prokaryotes > Bacteria > other Bacillota > unclassified Bacillota)
The steps and any description are KEGG's general ones. This genome's genes are matched to them by orthology.
Only part of this genome's gene assignments is listed here.
Class: Metabolism > Energy metabolism

Serine biosynthesis, glycerate-3P => serine (module M00020, partly present):
(1) 3-Phospho-D-glycerate => 3-Phosphonooxypyruvate. Reaction R01513.
(2) 3-Phosphonooxypyruvate => O-Phospho-L-serine. O-Phospho-L-serine + 2-Oxoglutarate <=> 3-Phosphonooxypyruvate + L-Glutamate (R04173, EC 2.6.1.52). Catalysed by phosphoserine aminotransferase: serC (N510_001699).
(3) O-Phospho-L-serine => L-Serine. O-Phospho-L-serine + H2O <=> L-Serine + Orthophosphate (R00582, EC 3.1.3.3). Catalysed by phosphoserine / homoserine phosphotransferase: thrH (N510_002936).

Formaldehyde assimilation, ribulose monophosphate pathway (module M00345, partly present):
(1) D-Ribulose 5-phosphate + Formaldehyde => D-arabino-Hex-3-ulose 6-phosphate. Reaction R05338.
(2) D-arabino-Hex-3-ulose 6-phosphate => D-Fructose 6-phosphate. Reaction R05339.
(3) D-Fructose 6-phosphate => D-Fructose 1,6-bisphosphate. ATP + D-Fructose 6-phosphate <=> ADP + D-Fructose 1,6-bisphosphate (R00756, EC 2.7.1.11). Catalysed by 6-phosphofructokinase 1: pfkA (N510_001628); ATP-dependent phosphofructokinase / diphosphate-dependent phosphofructokinase: pfp (N510_000408).
(4) D-Fructose 1,6-bisphosphate <=> D-Glyceraldehyde 3-phosphate. D-Fructose 1,6-bisphosphate <=> Glycerone phosphate + D-Glyceraldehyde 3-phosphate (R01068, EC 4.1.2.13). Catalysed by fructose-bisphosphate aldolase, class II: fba (N510_000404).

Further reactions:
- 2-Phospho-D-glycerate <=> Phosphoenolpyruvate. 2-Phospho-D-glycerate <=> Phosphoenolpyruvate + H2O (R00658, EC 4.2.1.11). Catalysed by enolase 1/2/3: eno (N510_001448).
- Acetate <=> Acetyl phosphate. ATP + Acetate <=> ADP + Acetyl phosphate (R00315, EC 2.7.2.1). Catalysed by acetate kinase: ackA (N510_000281).
- Acetyl phosphate <=> Acetyl-CoA. Acetyl-CoA + Orthophosphate <=> CoA + Acetyl phosphate (R00230, EC 2.3.1.8). Catalysed by phosphate acetyltransferase: pta_1 (N510_002422).
- (2R)-3-Sulfolactate => 3-Sulfopyruvate. (2R)-3-Sulfolactate + NAD+ <=> 3-Sulfopyruvate + NADH + H+ (R07136, EC 1.1.1.337). Catalysed by L-2-hydroxycarboxylate dehydrogenase (NAD+): yjmC (N510_002328).
- 2-Phospho-D-glycerate <=> 3-Phospho-D-glycerate (R01518, EC 5.4.2.12). Catalysed by 2,3-bisphosphoglycerate-independent phosphoglycerate mutase: gpmI (N510_001449).
- (R)-(Homo)2-citrate => cis-(Homo)2-aconitate. (R)-(Homo)2-citrate <=> cis-(Homo)2-aconitate + H2O (R10392, EC 4.2.1.114). Catalysed by methanogen homoaconitase large subunit: hacA (N510_000758).
- cis-(Homo)2-aconitate => (-)-threo-Iso(homo)2-citrate. cis-(Homo)2-aconitate + H2O <=> (-)-threo-Iso(homo)2-citrate (R10393, EC 4.2.1.114). Catalysed by methanogen homoaconitase large subunit: hacA.
- (R)-(Homo)3-citrate => cis-(Homo)3-aconitate. (R)-(Homo)3-citrate <=> cis-(Homo)3-aconitate + H2O (R10395, EC 4.2.1.114). Catalysed by methanogen homoaconitase large subunit: hacA.
- cis-(Homo)3-aconitate => (-)-threo-Iso(homo)3-citrate. cis-(Homo)3-aconitate + H2O <=> (-)-threo-Iso(homo)3-citrate (R10396, EC 4.2.1.114). Catalysed by methanogen homoaconitase large subunit: hacA.
